Organism: Oryza longistaminata
Source: PlantRegMap
Method: promoter motif matches that lie in conserved elements or pass the FunTFBS conservation filter

Targets with a functional binding site (FunTFBS) (20):
KN541615.1_FG001, KN539345.1_FG004, KN539628.1_FG010, KN538687.1_FG062, KN538685.1_FG005, KN538720.1_FG054, KN538869.1_FG001, KN541844.1_FG002, KN539129.1_FG012, KN538837.1_FG043, KN539669.1_FG006, KN540256.1_FG003, KN539135.1_FG011, KN539297.1_FG008, KN539646.1_FG006, KN541936.1_FG001, KN539393.1_FG008, KN539359.1_FG003, KN538829.1_FG012, KN541225.1_FG001

Targets with a motif in a conserved element (65):
KN538681.1_FG015 KN538681.1_FG177 KN538682.1_FG094 KN538684.1_FG111 KN538685.1_FG047 KN538731.1_FG062 KN538737.1_FG013 KN538737.1_FG057 KN538740.1_FG054 KN538745.1_FG031 KN538753.1_FG055 KN538762.1_FG011 KN538768.1_FG052 KN538778.1_FG012 KN538783.1_FG007 KN538793.1_FG033 KN538795.1_FG009 KN538807.1_FG047 KN538859.1_FG044 KN538864.1_FG013 KN538876.1_FG016 KN538894.1_FG015 KN538898.1_FG020 KN538902.1_FG008 KN538905.1_FG021
KN538932.1_FG009 KN538963.1_FG016 KN538979.1_FG002 KN538984.1_FG010 KN539003.1_FG024 KN539011.1_FG001 KN539011.1_FG018 KN539014.1_FG004 KN539027.1_FG006 KN539119.1_FG001 KN539157.1_FG015 KN539181.1_FG012 KN539184.1_FG005 KN539192.1_FG013 KN539214.1_FG007 KN539242.1_FG004 KN539249.1_FG014 KN539258.1_FG003 KN539289.1_FG001 KN539306.1_FG001 KN539317.1_FG005 KN539374.1_FG007 KN539385.1_FG001 KN539538.1_FG002 KN539538.1_FG003
KN539611.1_FG004 KN539662.1_FG009 KN539818.1_FG006 KN539948.1_FG004 KN540231.1_FG003 KN540238.1_FG003 KN540278.1_FG009 KN540545.1_FG001 KN540599.1_FG001 KN540912.1_FG001 KN540914.1_FG002 KN541124.1_FG002 KN541677.1_FG001 KN541899.1_FG001 KN542816.1_FG002

Regulon: KN538748.1_FG015 targets
